D-tagatose 6-phosphate degradation in [Clostridium] aminophilum

Class: Carbohydrate metabolism. Proteins placed by automatic annotation (unreviewed entries).

Sub-pathway: D-glyceraldehyde 3-phosphate and glycerone phosphate from D-tagatose 6-phosphate
Step 1 of 2: tagatose-6-phosphate kinase (EC 2.7.1.144). Genes: SAMN04487771_100946 (A0A1I0D1I9)
  D-tagatofuranose 6-phosphate + ATP = D-tagatofuranose 1,6-bisphosphate + ADP + H(+) [RHEA:12420]
